# Homologous recombination - Methanococcoides burtonii
KEGG pathway mbu03440
Organism: Methanococcoides burtonii (Prokaryotes > Archaea > Methanobacteriota > Methanococcoides)
Projected from a reference pathway through KEGG orthologs, so not all of it need apply to this organism.
Class: Genetic Information Processing > Replication and repair

Homologous recombination (HR) is essential for the accurate repair of DNA double-strand breaks (DSBs), potentially lethal lesions. HR takes place in the late S-G2 phase of the cell cycle and involves the generation of a single-stranded region of DNA, followed by strand invasion, formation of a Holliday junction, DNA synthesis using the intact strand as a template, branch migration and resolution. It is investigated that RecA/Rad51 family proteins play a central role. The breast cancer susceptibility protein Brca2 and the RecQ helicase BLM (Bloom syndrome mutated) are tumor suppressors that maintain genome integrity, at least in part, through HR.

Genes:
- Mbur_1505: Single stranded DNA specific Exonuclease recJ [K07462; EC 3.1.-.-]
- Mbur_2340: Single-stranded DNA-specific exonuclease RecJ-like phosphoesterase [K07462; EC 3.1.-.-]
- Mbur_0482: Divergent AAA domain protein [K03655; EC 5.6.2.4]
- Mbur_0507: Divergent AAA domain protein [K03655; EC 5.6.2.4]
- Mbur_1764: Single-stranded DNA-binding protein [K07466]
